Organism: Halorubrum salipaludis. Proteins placed by automatic annotation (unreviewed entries).

Sub-pathway: L-tryptophan from chorismate
Step 1 of 5: anthranilate synthase (EC 4.1.3.27). Genes: trpE (CK500_13670, A0A2A2FAX2), CK500_05900 (A0A2A2FHC8)
  chorismate + L-glutamine = anthranilate + pyruvate + L-glutamate + H(+) [RHEA:21732]
Step 2 of 5: anthranilate phosphoribosyltransferase (EC 2.4.2.18). Genes: trpD (CK500_13660, A0A2A2FDE7)
  N-(5-phospho-beta-D-ribosyl)anthranilate + diphosphate = 5-phospho-alpha-D-ribose 1-diphosphate + anthranilate [RHEA:11768]
Step 3 of 5: phosphoribosylanthranilate isomerase (EC 5.3.1.24). Genes: trpF (CK500_13665, A0A2A2FCS3)
  N-(5-phospho-beta-D-ribosyl)anthranilate = 1-(2-carboxyphenylamino)-1-deoxy-D-ribulose 5-phosphate [RHEA:21540]
Step 4 of 5: indole-3-glycerol-phosphate synthase (EC 4.1.1.48). Genes: trpC (CK500_04885, A0A2A2FIT1)
  1-(2-carboxyphenylamino)-1-deoxy-D-ribulose 5-phosphate + H(+) = (1S,2R)-1-C-(indol-3-yl)glycerol 3-phosphate + CO2 + H2O [RHEA:23476]
Step 5 of 5: tryptophan synthase (EC 4.2.1.20). Genes: trpA (CK500_04895, A0A2A2FJ15), trpB (CK500_04890, A0A2A2FJU8)
  (1S,2R)-1-C-(indol-3-yl)glycerol 3-phosphate + L-serine = D-glyceraldehyde 3-phosphate + L-tryptophan + H2O [RHEA:10532]

Not placed at a step:
Member: isochorismate synthase (EC 5.4.4.2). Genes: CK500_03425 (A0A2A2FIS8)
  chorismate = isochorismate [RHEA:18985]

Pathway: L-tryptophan biosynthesis (amino-acid biosynthesis) in Halorubrum salipaludis.
